A KEGG organism pathway
Organism: Phaenicophaeus curvirostris (chestnut-breasted malkoha) (Eukaryotes > Animals > Birds > other Neoaves)
Genes are placed on KEGG's reference pathway by orthology. The organism may not use every step.
Only part of this genome's gene assignments is listed here.

Interactions and regulation (reference wiring, genes placed by orthology)
* CFLAR inhibits CASP8.
* CASP8 activates CASP6, CASP3, CASP7 and BID.
* CASP6 inhibits LMNA and ACTB/ACTG1/138725623 [ACTB_G1].
* CASP7 inhibits PARP1/PARP3 and ACTB/ACTG1/138725623 [ACTB_G1].
* CASP3 inhibits SPTAN1, PARP1/PARP3 and ACTB/ACTG1/138725623 [ACTB_G1].
* The complex of TRAF2 + ERN2/ERN1 activates MAP3K5.
* MAP3K5 activates MAPK10/MAPK8/MAPK9 by phosphorylation.
* MAPK10/MAPK8/MAPK9 inhibits BCL2L1 and BCL2 by phosphorylation.
* MAPK10/MAPK8/MAPK9 activates BID.
* MAPK10/MAPK8/MAPK9 activates JUN and FOS by phosphorylation.
* BCL2 inhibits BAK1.
* BCL2L1 inhibits BAK1.
* FOS induces expression of FASLG.
* JUN induces expression of FASLG.
* EIF2AK3 phosphorylates EIF2S1.
* EIF2S1 activates ATF4.
* Calcium cation activates CAPN11/CAPN1/138718318 [CAPN2].
* 138725648 [TNFRSF1A] activates TRADD and the complex of TRAF2 + TRADD.
* TRADD activates CASP8.
* TRAF2 activates DAB2IP and MAP3K14.
* DAB2IP activates MAP3K5.
* MAP3K14 activates CHUK/IKBKB by phosphorylation.
* CHUK/IKBKB phosphorylates NFKBIA.
* NFKBIA dissociates from NFKB1.
* NFKB1 induces expression of PTPN13, CFLAR, BIRC2/XIAP, GADD45B group (GADD45B, GADD45G, 138723115 [GADD45], 138723361 [GADD45]), TRAF1/TRAF2 and BCL2L1.
* The complex of CASP2 + PIDD1 activates BID.
* CTSB group (CTSB, CTSC, CTSK, CTSL, CTSS, CTSZ, 138731885 [CTSL]) inhibits BCL2L1, BCL2 and BIRC2/XIAP.
* CTSB group activates BID.
* BIRC2/XIAP inhibits CASP9, CASP3 and CASP7.
* CASP9 inhibits PARP1/PARP3.
* CASP9 activates CASP6, CASP3 and CASP7.
* DIABLO inhibits BIRC2/XIAP.
* SEPTIN4 inhibits BIRC2/XIAP.
* HTRA2 inhibits BIRC2/XIAP.
* PMAIP1 inhibits BCL2 and BCL2L1.
* CYCS activates CASP9.
* CYCS binds APAF1.
* APAF1 activates CASP9.
* NGF activates NTRK1.
* NTRK1 indirectly activates PIK3CA group (PIK3CA, PIK3CB, PIK3CD, PIK3R3, PIK3R2, PIK3R1) and KRAS/NRAS.
* KRAS/NRAS activates RAF1.
* RAF1 activates MAP2K1/MAP2K2 by phosphorylation.
* MAP2K1/MAP2K2 activates MAPK1 by phosphorylation.
* MAPK1 indirectly induces expression of BCL2.
* PIK3CA group activates Phosphatidylinositol-3,4,5-trisphosphate.
* Phosphatidylinositol-3,4,5-trisphosphate activates PDPK1.
* PDPK1 activates AKT3/AKT1/138734724 [AKT] by phosphorylation.
* AKT3/AKT1/138734724 [AKT] activates CHUK/IKBKB by phosphorylation.
* 138720370 [CSF2RB] activates KRAS/NRAS.
* 138720370 [CSF2RB] indirectly activates PIK3CA group.

Genes
* PIK3CA (138724704): phosphatidylinositol-4,5-bisphosphate 3-kinase catalytic subunit alpha/beta/delta [K00922; EC 2.7.1.153]
* PIK3CB (138724960): phosphatidylinositol-4,5-bisphosphate 3-kinase catalytic subunit alpha/beta/delta [K00922; EC 2.7.1.153]
* PIK3CD (138729995): phosphatidylinositol-4,5-bisphosphate 3-kinase catalytic subunit alpha/beta/delta [K00922; EC 2.7.1.153]
* CTSC (138735378): cathepsin C [K01275; EC 3.4.14.1]
* CTSB (138717258): cathepsin B [K01363; EC 3.4.22.1]
* 138731885: cathepsin L [K01365; EC 3.4.22.15]
* CTSL (138733181): cathepsin L [K01365; EC 3.4.22.15]
* CAPN11 (138718214): calpain-1 [K01367; EC 3.4.22.52]
* CAPN1 (138734599): calpain-1 [K01367; EC 3.4.22.52]
* CTSS (138732075): cathepsin S [K01368; EC 3.4.22.27]
* CTSK (138732147): cathepsin K [K01371; EC 3.4.22.38]
* APAF1 (138718514): apoptotic protease-activating factor [K02084]
* BCL2 (138718867): apoptosis regulator Bcl-2 [K02161]
* CASP2 (138725000): caspase 2 [K02186; EC 3.4.22.55]
* CASP3 (138720111): caspase 3 [K02187; EC 3.4.22.56]
* PTPN13 (138719855): tyrosine-protein phosphatase non-receptor type 13 [K02374]
* NFKB1 (138719952): nuclear factor NF-kappa-B p105 subunit [K02580]
* NGF (138730609): nerve growth factor, beta [K02582]
* PIK3R3 (138723687): phosphoinositide-3-kinase regulatory subunit alpha/beta/delta [K02649]
* PIK3R2 (138731824): phosphoinositide-3-kinase regulatory subunit alpha/beta/delta [K02649]
* PIK3R1 (138733511): phosphoinositide-3-kinase regulatory subunit alpha/beta/delta [K02649]
* 138725648: tumor necrosis factor receptor superfamily member 1A [K03158]
* TRADD (138726482): tumor necrosis factor receptor type 1-associated DEATH domain protein [K03171]
* TRAF1 (138729269): TNF receptor-associated factor 1 [K03172]
* TRAF2 (138729136): TNF receptor-associated factor 2 [K03173; EC 2.3.2.27]
* NTRK1 (138732039): neurotrophic tyrosine kinase receptor type 1 [K03176; EC 2.7.10.1]
* EIF2S1 (138721272): translation initiation factor 2 subunit 1 [K03237]
* 138718318: calpain-2 [K03853; EC 3.4.22.53]
* RAF1 (138725107): RAF proto-oncogene serine/threonine-protein kinase [K04366; EC 2.7.11.1]
* MAP2K1 (138725519): mitogen-activated protein kinase kinase 1 [K04368; EC 2.7.12.2]
* MAP2K2 (138731877): mitogen-activated protein kinase kinase 2 [K04369; EC 2.7.12.2]
* MAPK1 (138727869): mitogen-activated protein kinase 1/3 [K04371; EC 2.7.11.24]
* ATF4 (138719790): cyclic AMP-dependent transcription factor ATF-4 [K04374]
* FOS (138721435): proto-oncogene protein c-fos [K04379]
* FASLG (138723139): tumor necrosis factor ligand superfamily member 6 [K04389]
* CASP6 (138719920): caspase 6 [K04396; EC 3.4.22.59]
* CASP7 (138724160): caspase 7 [K04397; EC 3.4.22.60]
* CASP8 (138722527): caspase 8 [K04398; EC 3.4.22.61]
* CASP9 (138730107): caspase 9 [K04399; EC 3.4.22.62]
* 138723115: growth arrest and DNA-damage-inducible protein [K04402]
* 138723361: growth arrest and DNA-damage-inducible protein [K04402]
* GADD45B (138731791): growth arrest and DNA-damage-inducible protein [K04402]
* GADD45G (138732995): growth arrest and DNA-damage-inducible protein [K04402]
* MAP3K5 (138717934): mitogen-activated protein kinase kinase kinase 5 [K04426; EC 2.7.11.25]
* MAPK10 (138719864): mitogen-activated protein kinase 8/9/10 (c-Jun N-terminal kinase) [K04440; EC 2.7.11.24]
* MAPK8 (138724348): mitogen-activated protein kinase 8/9/10 (c-Jun N-terminal kinase) [K04440; EC 2.7.11.24]
* MAPK9 (138726882): mitogen-activated protein kinase 8/9/10 (c-Jun N-terminal kinase) [K04440; EC 2.7.11.24]
* JUN (138723043): transcription factor AP-1 [K04448]
* AKT3 (138718144): RAC serine/threonine-protein kinase [K04456; EC 2.7.11.1]
* AKT1 (138721626): RAC serine/threonine-protein kinase [K04456; EC 2.7.11.1]
* 138734724: RAC serine/threonine-protein kinase [K04456; EC 2.7.11.1]
* MAP3K14 (138731286): mitogen-activated protein kinase kinase kinase 14 [K04466; EC 2.7.11.25]
* CHUK (138724008): inhibitor of nuclear factor kappa-B kinase subunit alpha [K04467; EC 2.7.11.10]
* BCL2L1 (138728321): Bcl-2-like 1 (apoptosis regulator Bcl-X) [K04570]
* TNFSF10 (138724520): tumor necrosis factor ligand superfamily member 10 [K04721]
* CFLAR (138722564): CASP8 and FADD-like apoptosis regulator [K04724]
* XIAP (138725966): E3 ubiquitin-protein ligase XIAP [K04725; EC 2.3.2.27]
* BID (138722663): BH3 interacting domain death agonist [K04726]
* AIFM1 (138726251): apoptosis-inducing factor 1 [K04727; EC 1.-.-.-]
* NFKBIA (138721407): NF-kappa-B inhibitor alpha [K04734]
* 138720370: cytokine receptor common subunit beta [K04738]
* ITPR1 (138725273): inositol 1,4,5-triphosphate receptor type 1 [K04958]
* ITPR2 (138723948): inositol 1,4,5-triphosphate receptor type 2 [K04959]
* 138725623: actin beta/gamma 1 [K05692]
* ACTB (138727791): actin beta/gamma 1 [K05692]
* ACTG1 (138728678): actin beta/gamma 1 [K05692]
* SPTAN1 (138729303): spectrin alpha, non-erythrocytic (fodrin) [K06114]
* PDPK1 (138727819): 3-phosphoinositide dependent protein kinase-1 [K06276; EC 2.7.11.1]
* IKBKB (138731441): inhibitor of nuclear factor kappa-B kinase subunit beta [K07209; EC 2.7.11.10]
* KRAS (138723572): GTPase KRas [K07827]
* NRAS (138730604): GTPase NRas [K07828]
* CTSZ (138728486): cathepsin X [K08568; EC 3.4.18.1]
* HTRA2 (138720461): HtrA serine peptidase 2 [K08669; EC 3.4.21.108]
* CYCS (138722275): cytochrome c [K08738]
* ERN2 (138727789): serine/threonine-protein kinase/endoribonuclease IRE1 [K08852; EC 2.7.11.1, 3.1.26.-]
* ERN1 (138728682): serine/threonine-protein kinase/endoribonuclease IRE1 [K08852; EC 2.7.11.1, 3.1.26.-]
* EIF2AK3 (138720362): eukaryotic translation initiation factor 2-alpha kinase 3 [K08860; EC 2.7.11.1]
* PIDD1 (138721354): leucine-rich repeats and death domain-containing protein [K10130]
* PMAIP1 (138733445): phorbol-12-myristate-13-acetate-induced protein 1 [K10131]
* DIABLO (138728219): diablo [K10522]
* PARP3 (138725398): protein mono-ADP-ribosyltransferase 3/4 [K10798; EC 2.4.2.-]
* LMNA (138732240): lamin [K12641]
* BAK1 (138730640): Bcl-2 homologous antagonist/killer [K14021]
* BIRC2 (138735430): baculoviral IAP repeat-containing protein 2/3 [K16060]
* SEPTIN4 (138729595): septin 4 [K16943]
* DAB2IP (138729362): disabled homolog 2-interacting protein [K19901]
* PARP1 (138718312): poly [ADP-ribose] polymerase 1 [K24070; EC 2.4.2.30]

This pathway is Apoptosis - Phaenicophaeus curvirostris (chestnut-breasted malkoha).
KEGG pathway pcur04210
Class: Cellular Processes > Cell growth and death

Apoptosis is a genetically programmed process for the elimination of damaged or redundant cells by activation of caspases (aspartate-specific cysteine proteases). The onset of apoptosis is controlled by numerous interrelating processes. The 'extrinsic' pathway involves stimulation of members of the tumor necrosis factor (TNF) receptor subfamily, such as TNFRI, CD95/Fas or TRAILR (death receptors), located at the cell surface, by their specific ligands, such as TNF-alpha, FasL or TRAIL, respectively. The 'intrinsic' pathway is activated mainly by non-receptor stimuli, such as DNA damage, ER stress, metabolic stress, UV radiation or growth-factor deprivation. The central event in the 'intrinsic' pathway is the mitochondrial outer membrane permeabilization (MOMP), which leads to the release of cytochrome c. These two pathways converge at the level of effector caspases, such as caspase-3 and caspase-7. The third major pathway is initiated by the constituents of cytotoxic granules (e.g. Perforin and Granzyme B) that are released by CTLs (cytotoxic T-cells) and NK (natural killer) cells. Granzyme B, similarly to the caspases, cleaves its substrates after aspartic acid residues, suggesting that this protease has the ability to activate members of the caspase family directly. It is the balance between the pro-apoptotic and anti-apoptotic signals that eventually determines whether cells will undergo apoptosis, survive or proliferate. TNF family of ligands activates anti-apoptotic or cell-survival signals as well as apoptotic signals. NGF and Interleukin-3 promotes the survival, proliferation and differentiation of neurons or hematopoietic cells, respectively. Withdrawal of these growth factors leads to cell death, as described above.
